One subsystem of Path2Models BMID000000141763, a genome-scale metabolic model of Leishmania major strain Friedlin: 6 reactions and 8 genes.
The model assigns no subsystems; reactions are grouped by the KEGG pathway of their KEGG reaction, so a group may be only a fragment of its pathway. Arrows are two-way because the pipeline did not curate directions.

1. ATP:selenide, water phosphotransferase, EC 2.7.9.3
   H2O + ATP + hydrogen selenide <=> H(+) + selenophosphate + AMP + phosphate  (intracellular)
   Genes: LMJF_36_5410 or MetaCyc_G3IU_171_MONOMER

2. selenophosphate:O-phospho-L-seryl-tRNA(Sec) selenium transferase, EC 2.9.1.2
   selenophosphate + H2O + O-Phosphoseryl-tRNA(Sec) <=> 2 phosphate + L-selenocysteinyl-tRNA(Sec)  (intracellular)
   Genes: LMJF_09_0950

3. selenophosphate:L-seryl-tRNASec selenium transferase, EC 2.9.1.1
   H(+) + phosphate + L-selenocysteinyl-tRNA(Sec) <=> selenophosphate + L-seryl-tRNA(Sec)  (intracellular)

4. Selenomethionine:tRNAMet ligase (AMP-forming), EC 6.1.1.10
   diphosphate(3-) + AMP + Sem-tRNA(Met) <=> L-selenomethionine + ATP + tRNA(Met)  (intracellular)
   Genes: LMJF_21_0810

5. 5-methyltetrahydropteroyltri-L-glutamate:L-selenohomocysteine Se-methyltransferase, EC 2.1.1.13, 2.1.1.14
   5 H(+) + L-selenomethionine + tetrahydropteroyltri-L-glutamate(4-) <=> 5 H(+) + selenohomocysteine + 5-methyltetrahydropteroyltri-L-glutamate(4-)  (intracellular)
   Genes: LMJF_07_0090 or LMJF_31_0010

6. Selenocystathionine L-homocysteine-lyase (deaminating), EC 4.4.1.8
   2 H(+) + NH4(+) + pyruvate + selenohomocysteine <=> 2 H(+) + L-selenocystathionine + H2O  (intracellular)
   Genes: LMJF_14_0460 or CD

Subsystem: Selenocompound metabolism